Ubiquinone and other terpenoid-quinone biosynthesis in Lelliottia amnigena
Subsystem of Lelliottia_amnigena_S43_bc43_testmultiplegenomes (TheMEMOLab/SalmonMicrobialGenomeAtlas_SMGA), a genome-scale metabolic model of Lelliottia amnigena. It holds 22 reactions and 29 genes.

reaction | equation | compartment | EC | gene rule | PMID
oxidoreductase | 2-Octaprenyl-3-methyl-6-methoxy-1,4-benzoquinone + NADPH + O2 => H2O + NADP+ + 2-Octaprenyl-3-methyl-5-hydroxy-6-methoxy-1,4-benzoquinone | cytosol | - | Lelliottia_amnigena_S43_bc43__testmultiplegenomes.RAST.CDS.6542 or Lelliottia_amnigena_S43_bc43__testmultiplegenomes.RAST.CDS.6543 | -
3-demethylubiquinone-9 3-o-methyltransferase | S-Adenosyl-L-methionine + 2-Octaprenyl-3-methyl-5-hydroxy-6-methoxy-1,4-benzoquinone <=> S-Adenosyl-L-homocysteine + Ubiquinone-8 | cytosol | - | Lelliottia_amnigena_S43_bc43__testmultiplegenomes.RAST.CDS.1319 or Lelliottia_amnigena_S43_bc43__testmultiplegenomes.RAST.CDS.1319 | -
Chorismate pyruvate lyase | chorismate => 4-hydroxybenzoate + Pyruvate | cytosol | 4.1.3.40 | Lelliottia_amnigena_S43_bc43__testmultiplegenomes.RAST.CDS.218 or Lelliottia_amnigena_S43_bc43__testmultiplegenomes.RAST.CDS.219 | -
Hydroxybenzoate octaprenyltransferase | 4-hydroxybenzoate + all-trans-Octaprenyl diphosphate => 3-Octaprenyl-4-hydroxybenzoate + Diphosphate | cytosol | 2.5.1.39 | Lelliottia_amnigena_S43_bc43__testmultiplegenomes.RAST.CDS.217 | -
Octaprenyl-hydroxybenzoate decarboxylase | 3-Octaprenyl-4-hydroxybenzoate + H+ => 2-Octaprenylphenol + CO2 | cytosol | 4.1.1.98 | Lelliottia_amnigena_S43_bc43__testmultiplegenomes.RAST.CDS.4776 or Lelliottia_amnigena_S43_bc43__testmultiplegenomes.RAST.CDS.4773 or Lelliottia_amnigena_S43_bc43__testmultiplegenomes.RAST.CDS.4775 or Lelliottia_amnigena_S43_bc43__testmultiplegenomes.RAST.CDS.4774 | -
R04987 | 2-Octaprenylphenol + H+ + NADPH + O2 => 2-Octaprenyl-6-hydroxyphenol + H2O + NADP+ | cytosol | - | Lelliottia_amnigena_S43_bc43__testmultiplegenomes.RAST.CDS.3468 or Lelliottia_amnigena_S43_bc43__testmultiplegenomes.RAST.CDS.3467 | -
2-octaprenyl-6-hydroxyphenol methylase | 2-Octaprenyl-6-hydroxyphenol + S-Adenosyl-L-methionine => 2-Octaprenyl-6-methoxyphenol + S-Adenosyl-L-homocysteine + H+ | cytosol | 2.1.1.222 | Lelliottia_amnigena_S43_bc43__testmultiplegenomes.RAST.CDS.1319 or Lelliottia_amnigena_S43_bc43__testmultiplegenomes.RAST.CDS.1319 | -
2-octaprenyl-6-methoxyphenol hydroxylase (anaerobic) | 2-Octaprenyl-6-methoxyphenol + 2 ATP + 3 H2O + NAD+ => 2-Octaprenyl-6-methoxy-1,4-benzoquinol + 2 ADP + 3 H+ + NADH + 2 phosphate | cytosol | - | - | -
2-Octaprenyl-6-methoxy-benzoquinol methylase | 2-Octaprenyl-6-methoxy-1,4-benzoquinol + S-Adenosyl-L-methionine => 2-Octaprenyl-3-methyl-6-methoxy- 1,4-benzoquinol + S-Adenosyl-L-homocysteine + H+ | cytosol | 2.1.1.201 | Lelliottia_amnigena_S43_bc43__testmultiplegenomes.RAST.CDS.4786 | -
2-Octaprenyl-3-methyl-6-methoxy-1,4-benzoquinol hydroxylase (anaerobic) | 2-Octaprenyl-3-methyl-6-methoxy- 1,4-benzoquinol + 2 ATP + 3 H2O + NAD+ => 2-Octaprenyl-3-methyl-5-hydroxy-6-methoxy-1,4-benzoquinol + 2 ADP + 3 H+ + NADH + 2 phosphate | cytosol | - | - | -
3-Dimethylubiquinonol 3-methyltransferase | 2-Octaprenyl-3-methyl-5-hydroxy-6-methoxy-1,4-benzoquinol + S-Adenosyl-L-methionine => S-Adenosyl-L-homocysteine + H+ + Ubiquinol-8 | cytosol | 2.1.1.64 | Lelliottia_amnigena_S43_bc43__testmultiplegenomes.RAST.CDS.1319 | -
rxn03396 | 2-Octaprenyl-6-methoxyphenol + NADPH + O2 => 2-Octaprenyl-6-methoxy-1,4-benzoquinone + H2O + H+ + NADP+ | cytosol | - | Lelliottia_amnigena_S43_bc43__testmultiplegenomes.RAST.CDS.3469 | -
2-Octaprenylphenol hydroxylase (anaerobic) | 2-Octaprenylphenol + 2 ATP + 3 H2O + NAD+ => 2-Octaprenyl-6-hydroxyphenol + 2 ADP + 3 H+ + NADH + 2 phosphate | cytosol | - | - | -
isochorismate synthase | chorismate <=> Isochorismate | cytosol | 5.4.4.2 | (Lelliottia_amnigena_S43_bc43__testmultiplegenomes.RAST.CDS.6467 or Lelliottia_amnigena_S43_bc43__testmultiplegenomes.RAST.CDS.6466) or (Lelliottia_amnigena_S43_bc43__testmultiplegenomes.RAST.CDS.6466 or Lelliottia_amnigena_S43_bc43__testmultiplegenomes.RAST.CDS.6467 or Lelliottia_amnigena_S43_bc43__testmultiplegenomes.RAST.CDS.1341) or Lelliottia_amnigena_S43_bc43__testmultiplegenomes.RAST.CDS.1341 or (Lelliottia_amnigena_S43_bc43__testmultiplegenomes.RAST.CDS.6467 or Lelliottia_amnigena_S43_bc43__testmultiplegenomes.RAST.CDS.6466) | -
2-succinyl-5-enolpyruvyl-6-hydroxy-3-cyclohexene-1-carboxylic-acid synthase | 2-Oxoglutarate + H+ + Isochorismate => 2-Succinyl-5-enolpyruvyl-6-hydroxy-3-cyclohexene-1-carboxylate + CO2 | cytosol | - | Lelliottia_amnigena_S43_bc43__testmultiplegenomes.RAST.CDS.1339 or Lelliottia_amnigena_S43_bc43__testmultiplegenomes.RAST.CDS.1340 or Lelliottia_amnigena_S43_bc43__testmultiplegenomes.RAST.CDS.1338 | -
2-succinyl-6-hydroxy-2,4-cyclohexadiene-1-carboxylate synthase | 2-Succinyl-5-enolpyruvyl-6-hydroxy-3-cyclohexene-1-carboxylate => 2-Succinyl-6-hydroxy-2,4-cyclohexadiene-1-carboxylate + Pyruvate | cytosol | 4.2.99.20 | Lelliottia_amnigena_S43_bc43__testmultiplegenomes.RAST.CDS.1337 | -
O-succinylbenzoate-CoA synthase | 2-Succinyl-6-hydroxy-2,4-cyclohexadiene-1-carboxylate => H2O + o-Succinylbenzoate | cytosol | 4.2.1.113 | Lelliottia_amnigena_S43_bc43__testmultiplegenomes.RAST.CDS.1334 or Lelliottia_amnigena_S43_bc43__testmultiplegenomes.RAST.CDS.1333 | -
o-succinylbenzoate-CoA ligase | ATP + CoA + o-Succinylbenzoate => AMP + Diphosphate + O-Succinylbenzoyl-CoA | cytosol | 6.2.1.26 | Lelliottia_amnigena_S43_bc43__testmultiplegenomes.RAST.CDS.1332 or Lelliottia_amnigena_S43_bc43__testmultiplegenomes.RAST.CDS.1331 | -
1,4-dihydroxy-2-naphthoyl-CoA synthase | H+ + O-Succinylbenzoyl-CoA => 1,4-Dihydroxy-2-naphthoyl-CoA + H2O | cytosol | - | Lelliottia_amnigena_S43_bc43__testmultiplegenomes.RAST.CDS.1336 or Lelliottia_amnigena_S43_bc43__testmultiplegenomes.RAST.CDS.1335 | -
naphthoate synthase | O-Succinylbenzoyl-CoA => CoA + 1,4-Dihydroxy-2-naphthoate | cytosol | 4.1.3.36 | Lelliottia_amnigena_S43_bc43__testmultiplegenomes.RAST.CDS.1335 or Lelliottia_amnigena_S43_bc43__testmultiplegenomes.RAST.CDS.1336 | -
1,4-dihydroxy-2-naphthoate octaprenyltransferase | 1,4-Dihydroxy-2-naphthoate + H+ + all-trans-Octaprenyl diphosphate => 2-Demethylmenaquinol 8 + CO2 + Diphosphate | cytosol | 2.5.1.74 | Lelliottia_amnigena_S43_bc43__testmultiplegenomes.RAST.CDS.4937 or Lelliottia_amnigena_S43_bc43__testmultiplegenomes.RAST.CDS.4938 | -
S-adenosylmethione:2-demthylmenaquinole methyltransferase (menaquinone 8) | 2-Demethylmenaquinol 8 + S-Adenosyl-L-methionine => S-Adenosyl-L-homocysteine + H+ + Menaquinol 8 | cytosol | 2.1.1.163 | Lelliottia_amnigena_S43_bc43__testmultiplegenomes.RAST.CDS.4786 | -